Organism: Sideroxydans lithotrophicus ES-1, genome GCF_000025705.1 (Betaproteobacteria); 6 of 8 orthologous groups of one pathway present.

- Zwf, Glucose-6-phosphate dehydrogenase (COG0364; EC 1.1.1.49): SLIT_RS01965 (WP_013028535.1, 503 aa)
  D-glucose 6-phosphate + NADP(+) = 6-phospho-D-glucono-1,5-lactone + NADPH + H(+)
- Pgl, 6-phosphogluconolactonase (COG0363; EC 3.1.1.31): SLIT_RS01955 (WP_013028533.1, 228 aa)
  6-phospho-D-glucono-1,5-lactone + H2O = 6-phospho-D-gluconate + H(+)
- Rpe, Ribulose-5-phosphate 3-epimerase (COG0036; EC 5.1.3.1): SLIT_RS01375 (WP_013028421.1, 228 aa)
  D-ribulose 5-phosphate = D-xylulose 5-phosphate
- RpiA, Ribose 5-phosphate isomerase A (COG0120; EC 5.3.1.6): SLIT_RS13645 (WP_190272166.1, 219 aa)
  aldehydo-D-ribose 5-phosphate = D-ribulose 5-phosphate
- TktA, Transketolase (COG0021; EC 2.2.1.1): SLIT_RS00075 (WP_013028155.1, 672 aa)
  D-sedoheptulose 7-phosphate + D-glyceraldehyde 3-phosphate = aldehydo-D-ribose 5-phosphate + D-xylulose 5-phosphate
- TalB, Transaldolase (COG0176; EC 2.2.1.2): SLIT_RS05995 (WP_013029339.1, 317 aa)
  D-sedoheptulose 7-phosphate + D-glyceraldehyde 3-phosphate = D-erythrose 4-phosphate + beta-D-fructose 6-phosphate
Not found in this genome: Gnd (COG0362), RpiB (COG0698)

Pathway or system: Pentose phosphate pathway.
